Clusters of the STRING functional association network
Organism: Streptomyces canus

Amino acid adenylation domain, and Cytochrome P450: KUN74157.1, KUN74160.1, KUN74333.1, KUN74908.1, KUN73892.1, acpS, KUN72950.1, KUN72709.1, KUN72412.1, KUN70126.1, AQJ46_19895, KUN68831.1, KUN68833.1, KUN68836.1, KUN68869.1, KUN68952.1, KUN68975.1, KUN69004.1, KUN69327.1, KUN67203.1, AQJ46_30680, KUN63900.1, KUN62059.1, KUN61419.1, KUN61420.1, KUN61421.1, KUN60808.1, KUN60861.1, KUN60867.1, KUN58608.1, AQJ46_42810, KUN58610.1, KUN58611.1, KUN58464.1, KUN58465.1, AQJ46_43145, KUN58397.1, KUN57784.1, KUN57734.1, KUN57738.1, KUN57637.1
Mixed, incl. Bacteriocin metabolic process, and Protein of unknown function DUF5819: KUN74104.1, AQJ46_10035, KUN72745.1, KUN72432.1, KUN69107.1, KUN69133.1, KUN67531.1, KUN65112.1, KUN58304.1, KUN57560.1
Mixed, incl. Bacteriocin metabolic process, and Protein of unknown function DUF5819: AQJ46_10035, KUN72745.1, KUN72432.1, KUN65112.1, KUN57560.1
Mixed, incl. Amino acid adenylation domain, and MbtH-like domain: KUN74157.1, KUN74160.1, KUN74333.1, KUN74908.1, KUN73892.1, acpS, KUN72950.1, KUN72709.1, KUN72412.1, AQJ46_19895, KUN68831.1, KUN68833.1, KUN68836.1, KUN68952.1, KUN69327.1, KUN67203.1, AQJ46_30680, KUN63900.1, KUN62059.1, KUN61419.1, KUN61420.1, KUN61421.1, KUN60861.1, KUN58608.1, AQJ46_42810, KUN58610.1, KUN58611.1, KUN58464.1, KUN58465.1, AQJ46_43145, KUN58397.1, KUN57784.1, KUN57734.1, KUN57738.1, KUN57637.1
Mixed, incl. TIR domain, and Radical SAM/SPASM domain, FxsB family: KUN74630.1, KUN74631.1, KUN74632.1, AQJ46_06055, KUN74001.1, KUN74004.1, KUN73162.1, KUN72274.1, KUN72486.1, KUN72275.1, KUN72276.1, KUN67350.1, KUN62600.1, KUN57212.1, KUN57213.1
TIR domain, and Radical SAM/SPASM domain, FxsB family: AQJ46_06055, KUN74001.1, KUN72274.1, KUN72486.1, KUN72275.1, KUN72276.1, KUN57212.1, KUN57213.1
Amino acid adenylation domain, and MbtH-like domain: KUN74157.1, KUN74160.1, KUN74333.1, KUN74908.1, acpS, KUN72950.1, KUN72709.1, AQJ46_19895, KUN68831.1, KUN68833.1, KUN68836.1, KUN68952.1, KUN69327.1, AQJ46_30680, KUN63900.1, KUN62059.1, KUN61419.1, KUN61420.1, KUN61421.1, KUN60861.1, KUN58608.1, AQJ46_42810, KUN58610.1, KUN58611.1, KUN58464.1, KUN58465.1, AQJ46_43145, KUN58397.1, KUN57734.1, KUN57738.1
Mixed, incl. Mss4-like superfamily, and Uncharacterised protein AF_0060, NTP Pyrophosphohydrolase MazG-like domain: KUN58836.1, KUN58837.1, KUN58838.1, KUN58839.1, KUN58840.1
Mixed, incl. Phenazine biosynthesis PhzF protein, and EthD domain: KUN74040.1, KUN74041.1, KUN74112.1, KUN62543.1, KUN62544.1, KUN62545.1, KUN62242.1, KUN60868.1, KUN60869.1, KUN60370.1, AQJ46_49200, KUN54750.1, KUN54751.1
Mixed, incl. Tetracyclin repressor-like, C-terminal domain, and Queuosine metabolic process: KUN74112.1, KUN62242.1, KUN60868.1, KUN60869.1, KUN60370.1
Amino acid adenylation domain, and MbtH-like domain: KUN74157.1, KUN74160.1, KUN74333.1, KUN72709.1, KUN68831.1, KUN68833.1, KUN68836.1, KUN68952.1, KUN69327.1, AQJ46_30680, KUN63900.1, KUN62059.1, KUN61419.1, KUN61420.1, KUN61421.1, KUN60861.1, KUN58608.1, AQJ46_42810, KUN58610.1, KUN58464.1, KUN58465.1, AQJ46_43145, KUN58397.1, KUN57734.1, KUN57738.1
Mixed, incl. Domain of unknown function DUF6777, and Domain of unknown function DUF3533: KUN74040.1, KUN74041.1, KUN62543.1, KUN62544.1, KUN62545.1
Mixed, incl. EamA domain, and Phenazine biosynthesis PhzF protein: KUN70308.1, KUN70309.1, KUN70310.1, KUN70311.1, KUN62153.1, KUN62156.1, KUN62157.1, KUN62158.1, KUN57862.1, KUN57864.1, KUN57865.1, KUN57866.1, KUN57867.1, KUN57868.1
Mixed, incl. Pyrrolo-quinoline quinone beta-propeller repeat, and DJ-1/PfpI: KUN70308.1, KUN70309.1, KUN70310.1, KUN70311.1, KUN62153.1, KUN62156.1, KUN62157.1, KUN62158.1
Amino acid adenylation domain, and MbtH-like domain: KUN74157.1, KUN74333.1, KUN68833.1, KUN68836.1, KUN68952.1, KUN69327.1, AQJ46_30680, KUN62059.1, KUN61420.1, KUN61421.1, KUN60861.1, KUN58608.1, AQJ46_42810, KUN58464.1, KUN58465.1, AQJ46_43145, KUN58397.1, KUN57734.1, KUN57738.1
Mixed, incl. L-threonine transmembrane transporter activity, and Phenazine biosynthesis PhzF protein: KUN57862.1, KUN57864.1, KUN57865.1, KUN57866.1, KUN57867.1, KUN57868.1
Thioesterase, and Phosphopantetheine attachment site: KUN74157.1, KUN68833.1, KUN68836.1, KUN69327.1, AQJ46_30680, KUN62059.1, KUN61421.1, KUN60861.1, AQJ46_42810, KUN58465.1, AQJ46_43145, KUN57734.1, KUN57738.1
Mixed, incl. Subtilase family, and Chromosome segregation: KUN74599.1, KUN74006.1, KUN73179.1, KUN73290.1, KUN72777.1, KUN72827.1, KUN70810.1, KUN71189.1, KUN71251.1, KUN71252.1, KUN71253.1, KUN70154.1, KUN70192.1, KUN70280.1, KUN68990.1, KUN69011.1, KUN67884.1, KUN67892.1, KUN67357.1, KUN65696.1, KUN64839.1, KUN65077.1, AQJ46_28980, KUN63921.1, KUN63922.1, KUN63923.1, KUN63924.1, KUN63925.1, KUN63926.1, KUN63927.1, KUN63964.1, KUN63928.1, KUN63932.1, KUN63953.1, KUN63954.1, KUN62074.1, KUN62305.1, KUN60354.1, KUN58260.1, AQJ46_43530, KUN58207.1, KUN57712.1, KUN57617.1, KUN56035.1, AQJ46_50015, KUN53463.1
Mixed, incl. Subtilase family, and FG-GAP repeat: KUN74599.1, KUN74006.1, KUN73290.1, KUN72827.1, KUN70810.1, KUN71189.1, KUN71251.1, KUN71252.1, KUN71253.1, KUN70192.1, KUN70280.1, KUN68990.1, KUN69011.1, KUN67884.1, KUN67892.1, KUN67357.1, KUN65696.1, KUN65077.1, AQJ46_28980, KUN63932.1, KUN62074.1, KUN62305.1, KUN60354.1, KUN58260.1, KUN58207.1, KUN57712.1, KUN56035.1
Mixed, incl. Subtilase family, and FG-GAP repeat: KUN74599.1, KUN74006.1, KUN73290.1, KUN72827.1, KUN70810.1, KUN71189.1, KUN70192.1, KUN70280.1, KUN68990.1, KUN69011.1, KUN67884.1, KUN67892.1, KUN67357.1, KUN65696.1, KUN65077.1, AQJ46_28980, KUN63932.1, KUN62074.1, KUN60354.1, KUN58260.1, KUN58207.1, KUN57712.1
Mixed, incl. Cell wall, and Response to bacterium: KUN73290.1, KUN70810.1, KUN71189.1, KUN70280.1, KUN68990.1, KUN69011.1, KUN67884.1, KUN67892.1, KUN67357.1, KUN65077.1, KUN60354.1, KUN58207.1
Mixed, incl. Response to bacterium, and Protease inhibitor: KUN73290.1, KUN70810.1, KUN71189.1, KUN68990.1, KUN69011.1, KUN67892.1, KUN58207.1
Peptidase S8, subtilisin, Asp-active site, and FtsK domain: KUN74006.1, KUN72827.1, KUN70192.1, AQJ46_28980, KUN63932.1, KUN58260.1, KUN57712.1
Phosphopantetheine attachment site, and Nitrogenous compound fermentation: KUN68833.1, KUN69327.1, AQJ46_30680, KUN61421.1, AQJ46_42810
Mixed, incl. Tuberculosis, and FtsK domain: KUN73179.1, KUN70154.1, KUN64839.1, KUN63921.1, KUN63922.1, KUN63923.1, KUN63924.1, KUN63925.1, KUN63926.1, KUN63927.1, KUN63964.1, KUN63928.1, KUN63953.1, KUN63954.1, KUN57617.1
Mixed, incl. Host cell surface binding, and FtsK domain: KUN64839.1, KUN63921.1, KUN63922.1, KUN63923.1, KUN63924.1, KUN63925.1, KUN63926.1, KUN63927.1, KUN63953.1, KUN63954.1
Host cell surface binding, and FtsK domain: KUN64839.1, KUN63926.1, KUN63927.1, KUN63953.1, KUN63954.1
Mixed, incl. CobQ/CobB/MinD/ParA nucleotide binding domain, and Modulation by symbiont of host immune response: KUN63921.1, KUN63922.1, KUN63923.1, KUN63924.1, KUN63925.1
Mixed, incl. YD repeat, and Peptidase S8, subtilisin, His-active site: KUN73968.1, KUN72551.1, KUN70998.1, KUN70147.1, KUN70150.1, KUN70266.1, KUN70267.1, KUN70268.1, KUN68840.1, KUN67852.1, KUN67853.1, KUN64520.1, KUN64521.1, KUN64543.1, AQJ46_39210, KUN58168.1, KUN58169.1, KUN57449.1, KUN57210.1, KUN53492.1, KUN53002.1
Mixed, incl. YD repeat, and Pentraxin-related protein PTX3: KUN73968.1, KUN72551.1, KUN70998.1, KUN70147.1, KUN70150.1, KUN70266.1, KUN70267.1, KUN70268.1, KUN64520.1, KUN64521.1, AQJ46_39210, KUN58168.1, KUN58169.1, KUN57449.1, KUN57210.1
Mixed, incl. YD repeat, and Pentraxin-related protein PTX3: KUN73968.1, KUN72551.1, KUN70147.1, KUN70150.1, KUN64520.1, KUN64521.1, AQJ46_39210, KUN58168.1, KUN58169.1, KUN57210.1
YD repeat, and Pentraxin-related protein PTX3: KUN70147.1, KUN70150.1, KUN64520.1, KUN64521.1, AQJ46_39210
Mixed, incl. Domain of unknown function (DUF305), and Calcium ion binding: KUN68840.1, KUN67852.1, KUN67853.1, KUN64543.1, KUN53492.1, KUN53002.1
Triglyceride catabolic process, and Starch and sucrose metabolism: KUN73533.1, KUN73446.1, KUN65003.1, KUN65093.1, KUN58863.1
Mixed, incl. Metallocarboxypeptidase activity, and Peptidase S1A, chymotrypsin family: KUN74929.1, KUN74826.1, KUN74827.1, KUN73842.1, KUN73263.1, KUN72821.1, KUN72572.1, KUN72583.1, KUN72341.1, KUN72342.1, KUN72343.1, KUN72344.1, KUN72345.1, KUN70897.1, KUN69234.1, KUN64547.1, KUN64593.1, KUN62345.1, KUN62346.1, KUN61628.1, KUN61629.1, KUN61630.1, KUN61631.1, KUN61632.1, KUN61633.1, KUN60871.1, KUN57946.1, KUN56036.1
Mixed, incl. Peptidase S1A, chymotrypsin family, and Metallocarboxypeptidase activity: KUN74929.1, KUN74826.1, KUN74827.1, KUN73842.1, KUN73263.1, KUN72821.1, KUN72572.1, KUN72583.1, KUN70897.1, KUN69234.1, KUN64547.1, KUN64593.1, KUN62345.1, KUN62346.1, KUN61628.1, KUN61629.1, KUN61630.1, KUN61631.1, KUN61632.1, KUN61633.1, KUN60871.1, KUN57946.1, KUN56036.1
Mixed, incl. Peptidase S1A, chymotrypsin family, and Cupredoxin: KUN74929.1, KUN74826.1, KUN74827.1, KUN73842.1, KUN73263.1, KUN72821.1, KUN72572.1, KUN72583.1, KUN70897.1, KUN69234.1, KUN64547.1, KUN64593.1, KUN62345.1, KUN62346.1, KUN60871.1, KUN57946.1, KUN56036.1
Mixed, incl. Peptidase S1A, chymotrypsin family, and Multicopper oxidase: KUN73842.1, KUN72821.1, KUN72572.1, KUN70897.1, KUN69234.1, KUN64547.1, KUN64593.1, KUN62345.1, KUN62346.1, KUN60871.1, KUN57946.1, KUN56036.1
Peptidase S1A, chymotrypsin family, and Metallocarboxypeptidase activity: KUN73842.1, KUN69234.1, KUN64593.1, KUN60871.1, KUN56036.1
Carboxylesterase, type B, and Peptidase family M28: KUN74929.1, KUN74826.1, KUN74827.1, KUN73263.1, KUN72583.1
